Fatty acid beta-oxidation in Paenibacillus prosopidis

Class: Lipid metabolism. Proteins placed by automatic annotation (unreviewed entries).

Member: 3-hydroxyacyl-CoA dehydrogenase (EC 1.1.1.35). Genes: DFP97_10714 (A0A368W1W9)
  a (3S)-3-hydroxyacyl-CoA + NAD(+) = a 3-oxoacyl-CoA + NADH + H(+) [RHEA:22432]
